Organism: Peterkaempfera bronchialis. Proteins placed by automatic annotation (unreviewed entries).

Sub-pathway: AMP from ADP
Step 1 of 1: adenylate kinase (EC 2.7.4.3). Genes: adk (C7M71_011790, A0A345SWB2)
  AMP + ATP = 2 ADP [RHEA:12973]

Sub-pathway: AMP from adenine
Step 1 of 1: adenine phosphoribosyltransferase (EC 2.4.2.7). Genes: apt (C7M71_028310, A0A345T6X6)
  AMP + diphosphate = 5-phospho-alpha-D-ribose 1-diphosphate + adenine [RHEA:16609]

Pathway: AMP biosynthesis via salvage pathway (purine metabolism) in Peterkaempfera bronchialis.
